A KEGG organism pathway
Organism: Sphingorhabdus sp. YGSMI21 (Prokaryotes > Bacteria > Alphaproteobacteria > Sphingorhabdus)
Genes are placed on KEGG's reference pathway by orthology. The organism may not use every step.

Interactions and regulation (reference wiring, genes placed by orthology):
- CHN51_03475 [ampC] inhibits beta-Lactam antibiotics.
- beta-Lactam antibiotics inhibits CHN51_05160 [mrcA]/CHN51_11635 [mrcA]/CHN51_13735 [mrcA], mrdA, CHN51_11955 [ftsI] and the complex of CHN51_03815 [acrB] group (CHN51_03815 [acrB], CHN51_04170 [acrB], CHN51_07100 [acrB], CHN51_15050 [acrB]) + CHN51_03820 [acrA] group (CHN51_03820 [acrA], CHN51_04165 [acrA], CHN51_07105 [acrA], CHN51_15055 [acrA]) + CHN51_10240 [tolC]/CHN51_15045 [oprM].
- beta-Lactam antibiotics indirectly activates CHN51_17430 [ampG] and CHN51_10690 [oppA] group (CHN51_10690 [oppA], CHN51_02920 [oppB], CHN51_02915 [oppC], CHN51_02910 [oppF]).
- beta-Lactam antibiotics activates CHN51_10620 [blaR1].
- CHN51_10620 [blaR1] inhibits CHN51_10615 [blaI].
- CHN51_10615 [blaI] represses expression of CHN51_11060 [penP].
- CHN51_10690 [oppA] group indirectly activates CHN51_11860 [nagZ].
- CHN51_11860 [nagZ] indirectly inhibits CHN51_10615 [blaI].
- CHN51_17430 [ampG] indirectly activates CHN51_11860 [nagZ].
- CHN51_11060 [penP] inhibits beta-Lactam antibiotics.
- CHN51_08155 [bla2] inhibits beta-Lactam antibiotics.

Genes:
- CHN51_17430: MFS transporter [K08218]
- CHN51_11860: beta-N-acetylhexosaminidase [K01207; EC 3.2.1.52]
- CHN51_03475: serine hydrolase [K01467; EC 3.5.2.6]
- CHN51_10690: 4-phytase [K15580]
- CHN51_02920: ABC transporter [K15581]
- CHN51_02915: peptide ABC transporter permease [K15582]
- CHN51_02910: ABC transporter ATP-binding protein [K10823]
- CHN51_10620: hypothetical protein [K02172]
- CHN51_10615: CopY family transcriptional repressor [K02171]
- CHN51_11060: serine hydrolase [K17836; EC 3.5.2.6]
- CHN51_03820: hypothetical protein [K03585]
- CHN51_04165: efflux transporter periplasmic adaptor subunit [K03585]
- CHN51_07105: hypothetical protein [K03585]
- CHN51_15055: efflux transporter periplasmic adaptor subunit [K03585]
- CHN51_03815: multidrug transporter AcrB [K18138]
- CHN51_04170: transporter [K18138]
- CHN51_07100: acriflavin resistance protein [K18138]
- CHN51_15050: hydrophobe/amphiphile efflux-1 family RND transporter [K18138]
- CHN51_15045: RND transporter [K18139]
- CHN51_10240: hypothetical protein [K12340]
- CHN51_05160: penicillin-binding protein [K05366; EC 2.4.99.28, 3.4.16.4]
- CHN51_11635: penicillin-binding protein [K05366; EC 2.4.99.28, 3.4.16.4]
- CHN51_13735: penicillin-binding protein [K05366; EC 2.4.99.28, 3.4.16.4]
- mrdA (CHN51_15960): penicillin-binding protein 2 [K05515; EC 3.4.16.4]
- CHN51_11955: peptidoglycan glycosyltransferase [K03587; EC 3.4.16.4]
- CHN51_08155: hypothetical protein [K17837; EC 3.5.2.6]

This pathway is beta-Lactam resistance - Sphingorhabdus sp. YGSMI21.
KEGG pathway sphy01501
Class: Human Diseases > Drug resistance: antimicrobial

The beta-lactam antibiotics are the most widely used group of antibiotics, which exert their effect by interfering with the structural crosslinking of peptidoglycans in bacterial cell walls. Over the past decades, a rapid increase in the number of beta-lactam-resistant clinical isolates is observed. Bacterial resistance to beta-lactam antibiotics can be achieved by any of the following strategies: producing inactivating enzymes called beta-lactamases, altering the beta-lactam targets of penicillin-binding proteins (PBPs), reducing transport of beta-lactams into the periplasmic space via changes in porins, and using the mechanisms for exclusion of beta-lactams by way of efflux pumps. Resistance may result from intrinsic properties of organisms, through gene mutations, and through plasmid- and transposon-specified genes.

Modules complete in this genome:
- beta-Lactam resistance, Bla system (M00627)
